Organism: Rattus norvegicus (translated from human by orthology)
Evidence: text mining, prediction, high-throughput screens or automatic expansion of pathway diagrams; not curated as such by hand

Text-mined or predicted regulation:
1. Tp53 (Cellular tumor antigen p53) induces transcription of [this gene product] [ExTRI, GEREDB; PMID 17350573, 17630965, 18510673, 19098008, 19449448, 24917821]
2. Neurod1 (Neurogenic differentiation factor 1) induces transcription of [this gene product] [ExTRI; PMID 14726486, 15701640, 9343431]
3. A0A0G2JSI8 induces transcription of [this gene product] [ExTRI, GEREDB; PMID 15375188, 18703637]
4. Ncoa2 induces transcription of [this gene product] [ExTRI; PMID 12970370, 19321449]
5. Nr1h3 induces transcription of [this gene product] [ExTRI; PMID 19036902, 21356276]
6. Sp1 (Transcription factor Sp1) induces transcription of [this gene product] [ExTRI; PMID 19049975, 23958347]
7. A0A0G2JTJ9 induces transcription of [this gene product] [ExTRI; PMID 24078059]
8. A0A0G2K8H8 induces transcription of [this gene product] [ExTRI; PMID 8989239]
9. Cebpb (CCAAT/enhancer-binding protein beta) induces transcription of [this gene product] [ExTRI; PMID 14576184]
10. Cxxc1 induces transcription of [this gene product] [ExTRI; PMID 24506071]
11. Esr1 induces transcription of [this gene product] [ExTRI; PMID 21211522]
12. Id1 (DNA-binding protein inhibitor ID-1) induces transcription of [this gene product] [ExTRI; PMID 8455616]
13. Id2 (DNA-binding protein inhibitor ID-2) represses transcription of [this gene product] [GEREDB; PMID 8455616]
14. Nr1h2 (Oxysterols receptor LXR-beta) induces transcription of [this gene product] [ExTRI; PMID 21356276]
15. Nr4a3 (Nuclear receptor subfamily 4 group A member 3) induces transcription of [this gene product] [ExTRI; PMID 10875239]
16. Smad1 induces transcription of [this gene product] [ExTRI; PMID 15695370]
17. Spi1 induces transcription of [this gene product] [ExTRI; PMID 19049975]
18. Ttf1 induces transcription of [this gene product] [ExTRI; PMID 21282365]
19. Transcription factors without a cited paper, each regulates transcription of [this gene product]: A0A8I5ZMQ8, Egr1, Ets1, Foxa1, Gata3, Mitf [PAZAR, DoRothEA confidence D]; Tfap2a [RegNetwork, TRED, DoRothEA confidence D]

Target: F6PTD9
Identifier: F6PTD9